AGORA2 Porphyromonas asaccharolytica PR426713P I: Beta-alanine metabolism
Organism: Porphyromonas asaccharolytica PR426713P I
4 reactions and 7 genes.
Reactions are grouped by the subsystem they have in other AGORA2 strains.

1. Aminobutyraldehyde Dehydrogenase, EC 1.2.1.-, 1.2.1.19, 1.2.1.3
   4-Aminobutanal + Water + Nicotinamide adenine dinucleotide → 4-Aminobutanoate + 2 proton + Nicotinamide adenine dinucleotide - reduced  (cytoplasm)
   Genes: HMPREF9294_RS06730 or WP_004331606.1

2. Aspartate 1-Decarboxylase, EC 4.1.1.11, 4.1.1.15
   L-aspartate + proton → beta-alanine + Carbon dioxide  (cytoplasm)
   Genes: 910312.3.201.peg

3. beta-Alanyl-N(pai)-methyl-L-histidine hydrolase
   Anserine + Water ⇌ 3-Methylhistidine + beta-alanine  (cytoplasm)
   Genes: WP_004331243.1

4. N-(D-1-carboxyethyl)-beta-alanine:NAD+ oxidoreductase(beta-alanine-forming)
   beta-Alanopine + Water + Nicotinamide adenine dinucleotide ⇌ beta-alanine + proton + Nicotinamide adenine dinucleotide - reduced + Pyruvate  (cytoplasm)
   Genes: HMPREF9294_RS05395 or WP_004331370.1 or WP_004331332.1

Genes: HMPREF9294_RS06730, WP_004331606.1, 910312.3.201.peg, WP_004331243.1, HMPREF9294_RS05395, WP_004331370.1, WP_004331332.1